IGHV3-11
Organism: Homo sapiens
Evidence: text mining, prediction, high-throughput screens or automatic expansion of pathway diagrams; not curated as such by hand
Identifier: P01762
Protein name: Immunoglobulin heavy variable 3-11

Text-mined or predicted regulation:
Transcription factors without a cited paper, each regulates transcription of IGHV3-11: CTCF [PAZAR, DoRothEA confidence D]

Intercellular roles and location: cell surface, ecm, extracellular, plasma membrane, secreted, transmembrane, transmembrane predicted